alpha-Linolenic acid metabolism - Chryseobacterium rhizoplanae
KEGG pathway crhi00592
Organism: Chryseobacterium rhizoplanae (Prokaryotes > Bacteria > Bacteroidota > Chryseobacterium)
Projected from a reference pathway through KEGG orthologs, so not all of it need apply to this organism.
Class: Metabolism > Lipid metabolism

## Reactions
  3-Oxo-OPC8-CoA => OPC6-CoA. OPC6-CoA + Acetyl-CoA <=> CoA + 3-Oxo-OPC8-CoA (R07891, EC 2.3.1.16). Catalysed by acetyl-CoA acyltransferase: KB553_02860.
  3-Oxo-OPC6-CoA => OPC4-CoA. OPC4-CoA + Acetyl-CoA <=> CoA + 3-Oxo-OPC6-CoA (R07895, EC 2.3.1.16). Catalysed by acetyl-CoA acyltransferase: KB553_02860.
  3-Oxo-OPC4-CoA => (+)-7-Isojasmonic acid CoA. (+)-7-Isojasmonic acid CoA + Acetyl-CoA <=> CoA + 3-Oxo-OPC4-CoA (R07899, EC 2.3.1.16). Catalysed by acetyl-CoA acyltransferase: KB553_02860.
